LOC106332488 targets (part 1 of 2)
Brassica oleracea, PlantRegMap

Genes with the motif in their promoter (2732):
LOC106336613 LOC106294729 LOC106330500 LOC106334599 LOC106306762 LOC106330270 LOC106307463 LOC106325368 LOC106313487 LOC106296552 LOC106331039 LOC106293110 LOC106297933 LOC106308123 LOC106325906 LOC106308989 LOC106330705 LOC106321197 LOC106305817 LOC106303966 LOC106298901 LOC106303673 LOC106341747 LOC106292916 LOC106306388
LOC106307380 LOC106299532 LOC106341142 LOC106338151 orf101b LOC106340560 LOC106293820 LOC106332289 LOC106337338 LOC106302918 LOC106343061 LOC106302826 LOC106323958 LOC106303407 LOC106338065 LOC106293111 LOC106327155 LOC106312357 LOC106325175 LOC106310673 LOC106314550 LOC106308058 LOC106315373 LOC106325775 LOC106343933
LOC106331317 LOC106320017 LOC106335462 LOC106318060 LOC106301633 LOC106339573 LOC106315111 LOC106301746 LOC106315689 LOC106309878 LOC106318612 LOC106315867 LOC106318800 LOC106334519 LOC106316285 LOC106333694 LOC106322718 LOC106306345 LOC106316548 LOC106344762 LOC106318764 LOC106293546 LOC106339787 LOC106298181 LOC106339370
LOC106313367 LOC106344520 LOC106335621 LOC106298014 LOC106326997 LOC106327288 LOC106335745 LOC106335001 LOC106328105 LOC106293662 LOC106311689 LOC106308841 LOC106327741 LOC106338122 LOC106324432 LOC106326257 LOC106337222 LOC106310902 LOC106337665 LOC106320005 LOC106321540 LOC106300365 LOC106316343 LOC106338070 LOC106297319
LOC106341164 LOC106312615 LOC106337475 LOC106327030 LOC106303875 LOC106344272 LOC106301584 LOC106299686 LOC106302191 LOC106343427 LOC106332380 TRNAV-AAC LOC106340338 LOC106319614 LOC106321866 LOC106305175 LOC106329151 LOC106329469 LOC106312000 LOC106341629 LOC106298180 LOC106315498 LOC106331422 LOC106297169 LOC106343216
LOC106298469 LOC106328058 LOC106336998 LOC106309463 LOC106334768 LOC106331258 LOC106312533 LOC106313948 LOC106343617 LOC106335342 LOC106292203 LOC106343376 LOC106302746 LOC106306243 LOC106325558 LOC106302590 LOC106314237 TRNAR-UCU LOC106308912 LOC106293109 LOC106342634 LOC106309360 LOC106307485 LOC106318437 LOC106300979
LOC106331753 LOC106340180 LOC106331890 LOC106319408 LOC106331304 LOC106331726 LOC106336107 LOC106304377 LOC106317461 LOC106325348 LOC106315194 LOC106306845 LOC106302802 LOC106342192 LOC106325937 LOC106319416 LOC106341949 LOC106320059 LOC106308222 LOC106342858 LOC106324795 LOC106341827 LOC106312950 LOC106299385 LOC106341613
LOC106328760 LOC106305995 LOC106296427 LOC106302701 LOC106339154 LOC106338316 LOC106342264 LOC106344949 LOC106342759 LOC106292264 LOC106336562 LOC106299601 LOC106315679 LOC106302860 LOC106308720 LOC106314012 LOC106300400 LOC106308672 orf119 LOC106296448 LOC106329662 LOC106309532 LOC106305391 LOC106306944 LOC106331958
LOC106305498 LOC106314460 LOC106293601 LOC106305537 LOC106330949 LOC106327014 LOC106303543 LOC106293270 LOC106293810 LOC106333260 LOC106318949 LOC106343493 LOC106321547 LOC106340062 LOC106295813 LOC106315203 LOC106337240 LOC106328375 LOC106292212 LOC106300460 LOC106332883 LOC106325434 LOC106296181 LOC106292728 LOC106308523
LOC106304264 LOC106335156 LOC106314742 LOC106345000 LOC106295754 LOC106341810 LOC106329029 LOC106314975 LOC106337934 LOC106293581 LOC106336023 LOC106314255 LOC106324387 LOC106344877 LOC106315964 LOC106293524 LOC106330058 LOC106325550 LOC106302259 LOC106301775 LOC106328676 LOC106331883 LOC106312313 LOC106325408 LOC106331840
LOC106294911 LOC106298407 LOC106300385 LOC106314091 LOC106344957 LOC106335289 LOC106313934 LOC106328216 LOC106335072 LOC106329570 LOC106321051 LOC106344809 LOC106293485 LOC106318653 LOC106325329 LOC106340978 LOC106336835 LOC106313789 LOC106320118 LOC106337587 LOC106299101 LOC106316451 LOC106328484 LOC106300185 LOC106333019
LOC106294705 LOC106292806 LOC106326643 LOC106333649 LOC106318272 LOC106341800 LOC106342117 LOC106336588 LOC106326309 LOC106325846 LOC106298152 LOC106302107 LOC106312081 LOC106328196 LOC106315183 LOC106296409 LOC106295997 LOC106324086 LOC106324888 LOC106303157 LOC106320918 LOC106299303 LOC106340760 LOC106311324 LOC106334089
LOC106295375 LOC106296536 LOC106333508 LOC106303350 LOC106316545 LOC106298268 LOC106300247 LOC106314752 LOC106334511 LOC106314123 LOC106318837 LOC106337454 LOC106301284 LOC106314040 LOC106335543 LOC106328621 LOC106340599 LOC106295763 LOC106294447 LOC106316094 LOC106342880 LOC106326269 LOC106303049 LOC106307376 LOC106307778
LOC106328864 LOC106340746 LOC106338742 LOC106315178 LOC106328468 LOC106332813 LOC106331058 LOC106294666 LOC106323962 LOC106301711 LOC106342575 LOC106305205 LOC106336889 LOC106319531 LOC106307022 LOC106311117 LOC106309856 LOC106302754 LOC106339978 LOC106307224 LOC106314221 LOC106341835 LOC106300227 LOC106293927 LOC106341906
LOC106338527 LOC106308631 LOC106335564 LOC106324709 LOC106339523 LOC106327221 LOC106320475 LOC106316894 LOC106324260 LOC106333395 TRNAS-CGA LOC106340107 LOC106324861 LOC106334206 LOC106293782 LOC106330001 LOC106307925 LOC106330220 LOC106337342 LOC106300710 LOC106343681 LOC106344916 LOC106299639 LOC106307632 LOC106301212
LOC106319795 LOC106344777 LOC106317294 LOC106335038 LOC106338837 LOC106312334 LOC106333339 LOC106294789 LOC106302873 LOC106326572 LOC106341529 LOC106320307 LOC106309174 LOC106312528 LOC106316393 LOC106316013 LOC106328692 LOC106300750 LOC106300584 LOC106321152 LOC106320867 LOC106326216 LOC106322108 LOC106300908 LOC106325186
LOC106315895 LOC106311811 LOC106333034 LOC106340710 LOC106309763 LOC106303214 LOC106342808 LOC106292474 LOC106293449 LOC106312168 LOC106337353 LOC106324635 LOC106326930 LOC106341982 LOC106343389 LOC106322886 LOC106304582 LOC106321828 LOC106327592 LOC106320721 LOC106302509 LOC106316686 LOC106300116 LOC106307518 LOC106329026
LOC106298749 LOC106331152 LOC106308619 LOC106337675 LOC106335099 LOC106294472 LOC106311020 LOC106339346 LOC106300162 LOC106313470 LOC106312902 LOC106318775 LOC106325956 LOC106335239 LOC106322594 LOC106324193 LOC106315978 LOC106314229 LOC106331994 LOC106308194 LOC106342295 LOC106321183 LOC106302863 LOC106330064 LOC106293255
LOC106302222 LOC106308688 LOC106302564 LOC106306737 LOC106328320 LOC106344658 LOC106294239 LOC106320465 LOC106314033 LOC106298724 LOC106321626 LOC106329649 LOC106293194 LOC106321042 LOC106338737 LOC106330712 LOC106330424 LOC106320960 LOC106315763 LOC106303226 LOC106307137 LOC106328874 LOC106312328 LOC106296937 LOC106343981
LOC106294749 LOC106336780 LOC106329202 LOC106307780 LOC106330945 LOC106297412 TRNAQ-UUG LOC106338807 LOC106312659 LOC106294430 LOC106305864 LOC106307262 LOC106313805 LOC106297608 LOC106337923 LOC106338252 LOC106333152 LOC106294485 LOC106338710 LOC106339404 LOC106342401 LOC106327942 LOC106293844 LOC106337126 LOC106303891
LOC106302390 LOC106325403 TRNAD-GUC LOC106311798 LOC106326503 LOC106316452 LOC106317729 LOC106314155 LOC106326565 LOC106306191 LOC106324464 LOC106320512 LOC106295294 LOC106303150 LOC106341295 LOC106333726 LOC106334012 LOC106314751 LOC106336015 LOC106344883 LOC106313163 LOC106298958 LOC106316450 LOC106294944 LOC106301038
LOC106320077 LOC106338621 LOC106324771 LOC106303567 LOC106305446 LOC106315758 LOC106311605 LOC106316033 LOC106315920 LOC106339034 LOC106311493 LOC106308570 LOC106322729 LOC106306027 LOC106342468 LOC106295678 LOC106311499 LOC106342176 LOC106310989 LOC106324497 LOC106303831 LOC106296677 LOC106322914 LOC106344717 LOC106306181
LOC106316020 LOC106319286 LOC106294004 LOC106307223 LOC106303955 LOC106308425 LOC106308310 LOC106333279 LOC106313375 LOC106312921 LOC106318646 LOC106335985 LOC106340187 LOC106315702 LOC106330244 LOC106327682 LOC106306926 LOC106306203 LOC106337627 LOC106343064 LOC106296763 LOC106320895 LOC106337649 LOC106305819 LOC106297139
LOC106309212 LOC106308872 LOC106309388 LOC106303334 LOC106322473 LOC106297387 LOC106305984 LOC106342453 LOC106342447 LOC106334295 LOC106304508 LOC106341890 LOC106316195 LOC106294382 LOC106306443 LOC106300402 LOC106328865 LOC106297532 LOC106342598 LOC106293872 LOC106319993 LOC106321445 LOC106306161 LOC106335562 LOC106301405
LOC106295405 LOC106309409 LOC106311290 LOC106328725 LOC106306290 LOC106336485 LOC106326342 LOC106297080 LOC106323938 LOC106339261 LOC106342440 LOC106318219 LOC106323950 LOC106326757 LOC106308561 LOC106309435 LOC106297152 LOC106299725 LOC106303240 LOC106328542 LOC106305162 LOC106309126 LOC106326014 LOC106341713 LOC106298279
LOC106341540 LOC106295689 LOC106308907 LOC106315984 LOC106329926 LOC106339960 LOC106306931 LOC106322930 LOC106338341 LOC106312741 LOC106296682 LOC106338387 LOC106335407 LOC106309567 LOC106333827 LOC106332335 LOC106312777 LOC106294425 LOC106300347 LOC106334918 LOC106332231 TRNAC-GCA LOC106340193 LOC106308375 LOC106311455
LOC106331243 LOC106344865 LOC106322658 LOC106329652 LOC106331071 LOC106293921 LOC106311253 LOC106300671 LOC106312390 LOC106293614 LOC106293186 LOC106327128 LOC106342414 LOC106325664 LOC106297362 LOC106300186 LOC106327578 LOC106320799 LOC106329203 LOC106301527 LOC106297111 LOC106292292 LOC106321604 LOC106292183 LOC106311261
LOC106321043 LOC106318931 LOC106298917 LOC106338462 LOC106334215 LOC106320868 LOC106331318 LOC106337236 LOC106303011 LOC106297077 LOC106305039 LOC106324993 LOC106311462 LOC106332499 LOC106306236 LOC106300157 LOC106301824 LOC106301188 LOC106338221 LOC106340178 LOC106326651 LOC106344472 LOC106323778 LOC106344355 LOC106306461
LOC106323110 LOC106318280 LOC106323125 LOC106336319 LOC106337976 LOC106343283 LOC106302337 LOC106324330 LOC106337461 LOC106297497 LOC106344247 LOC106300034 LOC106318989 LOC106292339 LOC106326827 LOC106296162 LOC106318041 LOC106299918 LOC106325095 LOC106319047 nad9 LOC106320068 LOC106316979 LOC106313121 LOC106317137
LOC106330546 LOC106294385 LOC106294370 LOC106318656 LOC106294743 LOC106332686 LOC106294580 LOC106300130 LOC106292821 LOC106343953 LOC106327994 LOC106326969 LOC106300311 LOC106343320 LOC106343994 LOC106332623 LOC106323941 LOC106326310 LOC106306895 LOC106334936 LOC106314588 LOC106320683 LOC106331712 LOC106314089 LOC106325966
LOC106334543 LOC106292891 LOC106294366 LOC106331065 LOC106313049 LOC106319375 LOC106325960 LOC106336357 LOC106312662 LOC106309884 LOC106329844 LOC106324633 LOC106343866 LOC106293053 LOC106332587 LOC106324405 LOC106319326 LOC106342420 LOC106309639 LOC106292906 LOC106321571 LOC106309796 LOC106340420 LOC106317609 LOC106334068
LOC106318662 LOC106342642 LOC106337377 LOC106307165 LOC106306384 LOC106302748 LOC106307408 LOC106294720 LOC106337657 LOC106343543 LOC106297838 LOC106338651 LOC106342820 LOC106316854 LOC106319360 LOC106332526 LOC106297905 LOC106337543 LOC106337161 LOC106312637 LOC106320851 LOC106312512 LOC106331144 LOC106337484 LOC106343697
LOC106332711 LOC106331394 LOC106330069 LOC106310690 LOC106339382 LOC106307776 LOC106326343 LOC106342439 LOC106320293 LOC106317466 LOC106345045 LOC106335448 LOC106303593 LOC106302192 LOC106330631 LOC106308790 LOC106309375 LOC106315639 LOC106305723 LOC106319275 LOC106307579 LOC106328257 LOC106339992 LOC106334784 LOC106341187
LOC106323157 LOC106295200 LOC106316057 LOC106307469 LOC106298183 LOC106308592 LOC106297893 LOC106333805 LOC106328681 LOC106336301 LOC106298613 LOC106309609 LOC106343464 LOC106303648 LOC106300342 LOC106329983 LOC106294141 LOC106315800 LOC106299056 LOC106324055 LOC106325965 LOC106314077 LOC106296700 LOC106317510 LOC106317248
LOC106297251 LOC106344598 LOC106323678 LOC106335008 LOC106317872 LOC106314837 LOC106319527 LOC106306131 LOC106308462 LOC106325370 LOC106321654 TRNAL-AAG LOC106336830 LOC106301479 LOC106329261 LOC106341799 LOC106316935 LOC106344953 LOC106320282 LOC106293502 LOC106294889 LOC106339255 LOC106298774 LOC106316642 LOC106318604
LOC106303498 LOC106301481 LOC106305099 LOC106338308 LOC106344813 LOC106313455 LOC106294577 LOC106324929 LOC106306893 LOC106315782 LOC106317769 LOC106322601 LOC106308196 LOC106296712 LOC106319389 LOC106328173 LOC106324799 LOC106341567 LOC106318154 LOC106296420 LOC106316906 LOC106292207 LOC106329930 LOC106316048 LOC106300440
LOC106323823 LOC106342483 LOC106318037 LOC106294437 LOC106305740 LOC106330057 LOC106317599 LOC106319615 LOC106335825 LOC106300729 LOC106324951 LOC106337125 LOC106322700 LOC106315029 LOC106320532 LOC106339100 LOC106336566 LOC106319096 LOC106323529 LOC106326026 LOC106306953 LOC106309277 LOC106313440 LOC106320344 LOC106294132
LOC106316459 LOC106339644 LOC106320365 LOC106311810 LOC106335655 LOC106336753 LOC106306911 LOC106328649 LOC106296918 LOC106342828 LOC106320321 LOC106296085 LOC106294597 LOC106338797 LOC106341180 LOC106336219 LOC106306371 LOC106320711 LOC106326715 LOC106329501 LOC106309768 LOC106333583 LOC106310582 LOC106317343 LOC106325874
LOC106313438 LOC106294870 LOC106321188 LOC106338520 LOC106318606 LOC106344751 LOC106327646 LOC106294003 LOC106333276 LOC106308868 LOC106310739 LOC106293565 LOC106293951 LOC106312822 LOC106299468 LOC106339589 TRNAN-GUU TRNAL-CAA LOC106304214 LOC106306320 LOC106310333 LOC106297990 LOC106330305 LOC106331022 LOC106309715
LOC106337313 LOC106308780 LOC106313738 LOC106295380 LOC106338022 LOC106316064 LOC106307757 LOC106342221 LOC106318706 LOC106318371 LOC106300726 LOC106343444 LOC106305518 LOC106312781 LOC106297177 LOC106321630 LOC106337931 LOC106337492 LOC106335645 LOC106309518 LOC106297143 LOC106325593 LOC106326149 LOC106325362 LOC106296385
LOC106317478 LOC106326165 LOC106318016 LOC106330452 LOC106325757 LOC106308345 LOC106321827 LOC106305651 LOC106333793 LOC106315081 LOC106300850 LOC106343132 LOC106306395 LOC106324990 LOC106335669 LOC106293185 LOC106302991 LOC106339061 LOC106293468 LOC106333885 LOC106342177 LOC106345027 LOC106293443 LOC106318516 LOC106302904
LOC106303607 LOC106303581 LOC106304284 LOC106301502 LOC106311363 nad4 LOC106293510 LOC106297359 nad5 LOC106301204 LOC106342651 LOC106333448 LOC106322023 LOC106325085 LOC106305112 LOC106302206 LOC106302145 LOC106311864 LOC106315742 LOC106324287 LOC106303385 LOC106319545 LOC106335011 LOC106298115 LOC106325663
LOC106344135 LOC106294175 LOC106323478 LOC106304665 LOC106312241 LOC106325039 LOC106323888 LOC106310829 LOC106310640 LOC106330086 LOC106293463 LOC106300028 LOC106302585 LOC106301819 LOC106318322 LOC106321442 LOC106297942 LOC106295234 LOC106343683 LOC106319141 LOC106329354 LOC106298508 LOC106336632 LOC106334803 LOC106296163
LOC106334691 LOC106339319 LOC106336106 LOC106302356 LOC106332755 TRNAI-AAU LOC106327893 LOC106332766 LOC106316559 LOC106342639 LOC106333990 LOC106306783 LOC106302510 LOC106322702 LOC106302697 LOC106292413 LOC106330034 LOC106335860 LOC106312876 LOC106296602 LOC106298620 LOC106342488 LOC106340226 LOC106319733 LOC106307625
LOC106334886 LOC106312488 LOC106330346 LOC106343812 LOC106313245 LOC106320594 LOC106302730 LOC106302053 LOC106294146 LOC106323821 LOC106341818 LOC106324620 LOC106317483 LOC106335040 LOC106322764 LOC106311545 LOC106314165 LOC106327495 LOC106342442 LOC106313611 LOC106304880 LOC106309021 LOC106313735 LOC106329258 LOC106336654
LOC106316184 LOC106332063 LOC106319514 LOC106329399 LOC106337538 LOC106344831 LOC106317949 LOC106333386 LOC106306364 LOC106300363 LOC106335189 LOC106302677 LOC106316901 LOC106335882 LOC106307030 LOC106335071 LOC106295458 LOC106335917 LOC106330637 LOC106296047 LOC106327709 LOC106334662 LOC106344626 LOC106309064 LOC106296380
LOC106331289 LOC106314876 LOC106325144 LOC106340116 LOC106328321 LOC106298126 LOC106326587 LOC106343536 LOC106323026 LOC106341707 LOC106344519 LOC106319929 LOC106294509 LOC106293677 LOC106342070 LOC106293704 LOC106322378 LOC106338977 LOC106306294 LOC106332857 LOC106307672 LOC106305542 LOC106337897 LOC106309599 LOC106318912
LOC106336174 LOC106297960 LOC106308580 LOC106305415 LOC106326058 LOC106336964 LOC106298896 LOC106305124 LOC106323829 LOC106294229 LOC106319838 LOC106317499 LOC106312785 LOC106328496 LOC106328786 LOC106304337 LOC106293660 LOC106325601 LOC106334480 LOC106332923 LOC106312925 LOC106305915 LOC106304035 LOC106334655 LOC106301494
LOC106314244 LOC106324131 LOC106302607 LOC106339617 LOC106296885 LOC106334131 LOC106341740 LOC106303754 LOC106313052 LOC106293513 LOC106301458 LOC106342263 LOC106305806 LOC106338628 LOC106332208 LOC106313335 LOC106318680 LOC106309570 LOC106339206 LOC106309329 LOC106313290 LOC106319132 LOC106324491 LOC106336297 TRNAG-UCC
LOC106321860 LOC106331536 LOC106320727 LOC106334465 LOC106311330 LOC106314387 LOC106294007 LOC106336629 LOC106337411 LOC106322104 LOC106298869 LOC106329294 LOC106317360 LOC106344939 LOC106342782 LOC106318199 LOC106325453 LOC106338596 LOC106314999 LOC106319867 LOC106323439 LOC106298940 LOC106343168 LOC106311328 LOC106318922
LOC106342588 LOC106296377 LOC106339606 LOC106312192 LOC106310984 LOC106330006 LOC106296771 LOC106306162 LOC106330806 LOC106329136 LOC106319065 LOC106312635 LOC106332457 LOC106293941 LOC106309203 LOC106308953 LOC106324292 LOC106320243 LOC106327368 LOC106325879 LOC106296292 LOC106307618 LOC106331064 LOC106337042 LOC106326820
LOC106292867 LOC106298042 LOC106316969 LOC106327823 LOC106293114 LOC106337271 LOC106338325 LOC106330628 LOC106324776 LOC106339799 LOC106303904 LOC106328302 LOC106322231 LOC106304215 LOC106312849 LOC106341363 LOC106321279 LOC106338208 LOC106317610 LOC106339518 LOC106333233 LOC106295752 LOC106337192 LOC106325461 LOC106317356
LOC106323535 LOC106329453 LOC106343463 LOC106311928 LOC106324228 LOC106337947 LOC106339056 LOC106325282 LOC106318067 LOC106329668 LOC106312300 LOC106344192 LOC106327870 LOC106324469 LOC106340124 LOC106301890 LOC106294833 LOC106312473 LOC106344159 LOC106344053 LOC106318179 LOC106303285 LOC106308398 LOC106314354 LOC106315002
LOC106338622 LOC106307545 LOC106302601 LOC106327290 LOC106343022 LOC106333164 LOC106310475 LOC106343858 LOC106302871 LOC106293390 LOC106318812 LOC106315133 LOC106330956 LOC106305385 LOC106344286 LOC106306590 LOC106339548 LOC106325785 LOC106316791 LOC106305963 LOC106305439 LOC106307299 LOC106329672 LOC106326230 LOC106305248
LOC106315129 LOC106300763 LOC106328518 LOC106315613 TRNAG-GCC LOC106330547 LOC106341990 LOC106332148 LOC106307781 LOC106329499 LOC106337792 LOC106306722 LOC106326972 LOC106308465 LOC106328981 LOC106326691 LOC106329335 LOC106306005 LOC106307843 LOC106313718 LOC106339809 LOC106341670 LOC106296991 LOC106336226 LOC106309688
